Vesicle trafficking > post-Golgi trafficking > vesicle tethering > TRAPP-II complex-specific components
Triticum dicoccoides, MapMan bin assignment (PLAZA 5.0)

Identifier: 22.3.4.6
Parent bin: Vesicle trafficking > post-Golgi trafficking > vesicle tethering
Child terms with annotated genes: Vesicle trafficking > post-Golgi trafficking > vesicle tethering > TRAPP-II complex-specific components > component TRS120/VAN4 (2); Vesicle trafficking > post-Golgi trafficking > vesicle tethering > TRAPP-II complex-specific components > component TRS130/CLUB (2); Vesicle trafficking > post-Golgi trafficking > vesicle tethering > TRAPP-II complex-specific components > component TRAPPC2L (1); Vesicle trafficking > post-Golgi trafficking > vesicle tethering > TRAPP-II complex-specific components > component TRAPPC13 (2); Vesicle trafficking > post-Golgi trafficking > vesicle tethering > TRAPP-II complex-specific components > plant-specific component TRIPP (2)

Vesicle trafficking > post-Golgi trafficking > vesicle tethering > TRAPP-II complex-specific components > component TRS120/VAN4 (2):
- LOC119355641 (trafficking protein particle complex II-specific subunit 120 homolog)
- LOC119364814 (trafficking protein particle complex II-specific subunit 120 homolog)

Vesicle trafficking > post-Golgi trafficking > vesicle tethering > TRAPP-II complex-specific components > component TRS130/CLUB (2):
LOC119300209, TRIDC5BG016090

Vesicle trafficking > post-Golgi trafficking > vesicle tethering > TRAPP-II complex-specific components > component TRAPPC2L (1):
TRIDC5AG049150

Vesicle trafficking > post-Golgi trafficking > vesicle tethering > TRAPP-II complex-specific components > component TRAPPC13 (2):
LOC119270588, LOC119334853

Vesicle trafficking > post-Golgi trafficking > vesicle tethering > TRAPP-II complex-specific components > plant-specific component TRIPP (2):
- LOC119284744 (uncharacterized LOC119284744)
- LOC119291431 (uncharacterized LOC119291431)
